AGORA2 Escherichia coli ERR2221250: Transport, periplasmatic (part 2 of 2)
Organism: Escherichia coli ERR2221250
444 reactions.

- ATP [cytosol] + Glycyl-L-glutamine [periplasm] + Water [cytosol] => ADP [cytosol] + Glycyl-L-glutamine [cytosol] + proton [cytosol] + hydrogenphosphate [cytosol]. Glycyl-L-glutamine transport via ABC system, periplasmatic, no gene assigned.
- Glycyl-L-glutamate [extracellular space] <=> Glycyl-L-glutamate [periplasm]. Glycyl-L-glutamate diffusion extracellular to periplasm, no gene assigned.
- ATP [cytosol] + Glycyl-L-glutamate [periplasm] + Water [cytosol] => ADP [cytosol] + Glycyl-L-glutamate [cytosol] + proton [cytosol] + hydrogenphosphate [cytosol]. Glycyl-L-glutamate transport via ABC system, periplasmatic, no gene assigned.
- Glycylleucine [extracellular space] <=> Glycylleucine [periplasm]. Glycylleucine diffusion extracellular to periplasm, no gene assigned.
- Glycylleucine [periplasm] + proton [periplasm] => Glycylleucine [cytosol] + proton [cytosol]. Transport of Glycylleucine by the Apical Pept1 Amino Acid Transporters, periplasmatic, no gene assigned.
- Glycyl-L-methionine [extracellular space] <=> Glycyl-L-methionine [periplasm]. Glycyl-L-methionine diffusion extracellular to periplasm, no gene assigned.
- ATP [cytosol] + Glycyl-L-methionine [periplasm] + Water [cytosol] => ADP [cytosol] + Glycyl-L-methionine [cytosol] + proton [cytosol] + hydrogenphosphate [cytosol]. Glycyl-L-methionine transport via ABC system, periplasmatic, no gene assigned.
- Glycylphenylalanine [extracellular space] <=> Glycylphenylalanine [periplasm]. Glycylphenylalanine diffusion extracellular to periplasm, no gene assigned.
- ATP [cytosol] + Glycylphenylalanine [periplasm] + Water [cytosol] => ADP [cytosol] + Glycylphenylalanine [cytosol] + proton [cytosol] + hydrogenphosphate [cytosol]. Glycyl-L-phenylalanine transport via ABC system, periplasmatic, no gene assigned.
- Glycylproline [extracellular space] <=> Glycylproline [periplasm]. Glycylproline diffusion extracellular to periplasm, no gene assigned.
- ATP [cytosol] + Glycylproline [periplasm] + Water [cytosol] => ADP [cytosol] + Glycylproline [cytosol] + proton [cytosol] + hydrogenphosphate [cytosol]. Glycyl-L-proline transport via ABC system, periplasmatic, no gene assigned.
- Glycyl-L-tyrosine [extracellular space] <=> Glycyl-L-tyrosine [periplasm]. Glycyl-L-tyrosine diffusion extracellular to periplasm, no gene assigned.
- ATP [cytosol] + Glycyl-L-tyrosine [periplasm] + Water [cytosol] => ADP [cytosol] + Glycyl-L-tyrosine [cytosol] + proton [cytosol] + hydrogenphosphate [cytosol]. Glycyl-L-tyrosine transport via ABC system, periplasmatic, no gene assigned.
- Glycine [extracellular space] <=> Glycine [periplasm]. Glycine diffusion extracellular to periplasm, no gene assigned.
- Glycine [periplasm] + proton [periplasm] <=> Glycine [cytosol] + proton [cytosol]. Glycine Reversible Transport via Proton Symport, periplasmatic, no gene assigned.
- Guanosine [extracellular space] <=> Guanosine [periplasm]. Guanosine diffusion extracellular to periplasm, no gene assigned.
- Guanosine [periplasm] + proton [periplasm] <=> Guanosine [cytosol] + proton [cytosol]. Guanosine Transport in via Proton Symport Reversible, periplasmatic, no gene assigned.
- Water [extracellular space] <=> Water [periplasm]. Water diffusion extracellular to periplasm, no gene assigned.
- Water [periplasm] <=> Water [cytosol]. H2O Transport via Diffusion, periplasmatic, no gene assigned.
- Hydrogen [cytosol] <=> Hydrogen [periplasm]. hydrogen transport, periplasmatic, no gene assigned.
- Hydrogen [extracellular space] <=> Hydrogen [periplasm]. Hydrogen diffusion extracellular to periplasm, no gene assigned.
- Hexadecanoate (n-C16:0) [extracellular space] <=> Hexadecanoate (n-C16:0) [periplasm]. Hexadecanoate (n-C16:0) diffusion extracellular to periplasm, no gene assigned.
- proton [periplasm] + Hexadecanoate (n-C16:0) [periplasm] => proton [cytosol] + Hexadecanoate (n-C16:0) [cytosol]. Hexadecanoate transport via proton symport, periplasmatic, no gene assigned.
- hexanesulfonate [extracellular space] <=> hexanesulfonate [periplasm]. hexanesulfonate diffusion extracellular to periplasm, no gene assigned.
- ATP [cytosol] + Water [cytosol] + hexanesulfonate [periplasm] => ADP [cytosol] + proton [cytosol] + hexanesulfonate [cytosol] + hydrogenphosphate [cytosol]. hexanesulfonate transport via ABC system, periplasmatic, no gene assigned.
- ATP [cytosol] + Water [cytosol] + Hg2+ [cytosol] => ADP [cytosol] + proton [cytosol] + Hg2+ [periplasm] + hydrogenphosphate [cytosol]. Mercury (Hg+2) ABC transporter, periplasmatic, no gene assigned.
- Hg2+ [extracellular space] <=> Hg2+ [periplasm]. Hg2+ diffusion extracellular to periplasm, no gene assigned.
- L-histidine [extracellular space] <=> L-histidine [periplasm]. L-histidine diffusion extracellular to periplasm, no gene assigned.
- ATP [cytosol] + Water [cytosol] + L-histidine [periplasm] => ADP [cytosol] + proton [cytosol] + L-histidine [cytosol] + hydrogenphosphate [cytosol]. L-histidine transport via ABC system, periplasmatic (EC 3.6.3.21), no gene assigned.
- proton [periplasm] + L-histidine [periplasm] <=> proton [cytosol] + L-histidine [cytosol]. L-histidine reversible transport via proton symport, periplasmatic, no gene assigned.
- Hypoxanthine [extracellular space] <=> Hypoxanthine [periplasm]. Hypoxanthine diffusion extracellular to periplasm, no gene assigned.
- Hypoxanthine [periplasm] => Hypoxanthine [cytosol]. Hypoxanthine transport irreversible, periplasmatic, no gene assigned.
- proton [extracellular space] <=> proton [periplasm]. proton diffusion extracellular to periplasm, no gene assigned.
- L-Idonate [extracellular space] <=> L-Idonate [periplasm]. L-Idonate diffusion extracellular to periplasm, no gene assigned.
- proton [periplasm] + L-Idonate [periplasm] <=> proton [cytosol] + L-Idonate [cytosol]. L-idonate transport via proton symport, reversible, periplasmatic (EC 3.6.3), no gene assigned.
- L-isoleucine [extracellular space] <=> L-isoleucine [periplasm]. L-isoleucine diffusion extracellular to periplasm, no gene assigned.
- ATP [cytosol] + Water [cytosol] + L-isoleucine [periplasm] => ADP [cytosol] + proton [cytosol] + L-isoleucine [cytosol] + hydrogenphosphate [cytosol]. L-isoleucine transport via ABC system, periplasmatic, no gene assigned.
- proton [periplasm] + L-isoleucine [periplasm] <=> proton [cytosol] + L-isoleucine [cytosol]. L-isoleucine reversible transport via proton symport, periplasmatic, no gene assigned.
- indole-3-acetate [extracellular space] <=> indole-3-acetate [periplasm]. indole-3-acetate diffusion extracellular to periplasm, no gene assigned.
- proton [periplasm] + indole-3-acetate [periplasm] <=> proton [cytosol] + indole-3-acetate [cytosol]. Indole-3-acetate transport in via proton symport reversible, periplasmatic, no gene assigned.
- Indole [extracellular space] <=> Indole [periplasm]. Indole diffusion extracellular to periplasm, no gene assigned.
- proton [periplasm] + Indole [periplasm] <=> proton [cytosol] + Indole [cytosol]. Indole transport via proton symport, reversible, periplasmatic, no gene assigned.
- Inosine [extracellular space] <=> Inosine [periplasm]. Inosine diffusion extracellular to periplasm, no gene assigned.
- proton [periplasm] + Inosine [periplasm] <=> proton [cytosol] + Inosine [cytosol]. Inosine Transport in via Proton Symport, Reversible, periplasmatic, no gene assigned.
- Isethionic acid [extracellular space] <=> Isethionic acid [periplasm]. Isethionic acid diffusion extracellular to periplasm, no gene assigned.
- ATP [cytosol] + Water [cytosol] + Isethionic acid [periplasm] => ADP [cytosol] + proton [cytosol] + Isethionic acid [cytosol] + hydrogenphosphate [cytosol]. isethionate transport via ABC system, periplasmatic, no gene assigned.
- potassium [extracellular space] <=> potassium [periplasm]. potassium diffusion extracellular to periplasm, no gene assigned.
- potassium [periplasm] <=> potassium [cytosol]. potassium transport via uniport reversible (facilitated diffusion), periplasmatic, no gene assigned.
- proton [periplasm] + potassium [cytosol] => proton [cytosol] + potassium [periplasm]. potassium proton antiporter irreversible, periplasmatic, no gene assigned.
- D-lactate [extracellular space] <=> D-lactate [periplasm]. D-lactate diffusion extracellular to periplasm, no gene assigned.
- proton [periplasm] + D-lactate [periplasm] <=> proton [cytosol] + D-lactate [cytosol]. D-Lactate Transport via Proton Symport, periplasmatic, no gene assigned.
- L-lactate [extracellular space] <=> L-lactate [periplasm]. L-lactate diffusion extracellular to periplasm, no gene assigned.
- proton [periplasm] + L-lactate [periplasm] <=> proton [cytosol] + L-lactate [cytosol]. L-Lactate Reversible Transport via Proton Symport, periplasmatic, no gene assigned.
- Lactose [extracellular space] <=> Lactose [periplasm]. Lactose diffusion extracellular to periplasm, no gene assigned.
- ATP [cytosol] + Water [cytosol] + Lactose [periplasm] => ADP [cytosol] + proton [cytosol] + Lactose [cytosol] + hydrogenphosphate [cytosol]. lactose transport via ABC system (import), periplasmatic, no gene assigned.
- proton [periplasm] + Lactose [periplasm] <=> proton [cytosol] + Lactose [cytosol]. Lactose transport via proton symport, periplasmatic, no gene assigned.
- L-cysteate(1-) [extracellular space] <=> L-cysteate(1-) [periplasm]. L-cysteate(1-) diffusion extracellular to periplasm, no gene assigned.
- L-cysteate(1-) [periplasm] + ATP [cytosol] + Water [cytosol] => L-cysteate(1-) [cytosol] + ADP [cytosol] + proton [cytosol] + hydrogenphosphate [cytosol]. L-cysteate transport via ABC system, periplasmatic, no gene assigned.
- L-leucine [extracellular space] <=> L-leucine [periplasm]. L-leucine diffusion extracellular to periplasm, no gene assigned.
- ATP [cytosol] + Water [cytosol] + L-leucine [periplasm] => ADP [cytosol] + proton [cytosol] + L-leucine [cytosol] + hydrogenphosphate [cytosol]. L-leucine transport via ABC system, periplasmatic, no gene assigned.
- proton [periplasm] + L-leucine [periplasm] <=> proton [cytosol] + L-leucine [cytosol]. L-leucine reversible transport via proton symport, periplasmatic, no gene assigned.
- Maltohexaose [extracellular space] <=> Maltohexaose [periplasm]. Maltohexaose diffusion extracellular to periplasm, no gene assigned.
- ATP [cytosol] + Water [cytosol] + Maltohexaose [periplasm] => ADP [cytosol] + proton [cytosol] + Maltohexaose [cytosol] + hydrogenphosphate [cytosol]. maltohexaose transport via ABC system, periplasmatic, no gene assigned.
- maltotriose [extracellular space] <=> maltotriose [periplasm]. maltotriose diffusion extracellular to periplasm, no gene assigned.
- ATP [cytosol] + Water [cytosol] + maltotriose [periplasm] => ADP [cytosol] + proton [cytosol] + maltotriose [cytosol] + hydrogenphosphate [cytosol]. Maltotriose transport via ABC system, periplasmatic (EC 3.6.3), no gene assigned.
- Maltose [extracellular space] <=> Maltose [periplasm]. Maltose diffusion extracellular to periplasm, no gene assigned.
- ATP [cytosol] + Water [cytosol] + Maltose [periplasm] => ADP [cytosol] + proton [cytosol] + Maltose [cytosol] + hydrogenphosphate [cytosol]. maltose transport via ABC system, periplasmatic (EC 3.6.3.19), no gene assigned.
- Maltose [periplasm] + Phosphoenolpyruvate [cytosol] => Maltose 6-phosphate [cytosol] + Pyruvate [cytosol]. maltose transport via PEP:Pyr PTS, periplasmatic, no gene assigned.
- L-malate [extracellular space] <=> L-malate [periplasm]. (S)-malate(2-) diffusion extracellular to periplasm, no gene assigned.
- 2 proton [periplasm] + L-malate [periplasm] => 2 proton [cytosol] + L-malate [cytosol]. Malate transport via proton symport (2 H), periplasmatic, no gene assigned.
- D-Mannose 6-phosphate [extracellular space] <=> D-Mannose 6-phosphate [periplasm]. D-Mannose 6-phosphate diffusion extracellular to periplasm, no gene assigned.
- D-Mannose 6-phosphate [periplasm] + 2 hydrogenphosphate [cytosol] => D-Mannose 6-phosphate [cytosol] + 2 hydrogenphosphate [periplasm]. Mannose-6-phosphate transport via phosphate antiport, periplasmatic, no gene assigned.
- mannotriose (beta-1,4) [extracellular space] <=> mannotriose (beta-1,4) [periplasm]. mannotriose (beta-1,4) diffusion extracellular to periplasm, no gene assigned.
- ATP [cytosol] + Water [cytosol] + mannotriose (beta-1,4) [periplasm] => ADP [cytosol] + proton [cytosol] + mannotriose (beta-1,4) [cytosol] + hydrogenphosphate [cytosol]. mannotriose transport via ABC transporter, periplasmatic, no gene assigned.
- D-Mannose [extracellular space] <=> D-Mannose [periplasm]. D-Mannose diffusion extracellular to periplasm, no gene assigned.
- ATP [cytosol] + Water [cytosol] + D-Mannose [periplasm] => ADP [cytosol] + proton [cytosol] + D-Mannose [cytosol] + hydrogenphosphate [cytosol]. mannose transport via ABC transporter, periplasmatic, no gene assigned.
- D-Mannose [periplasm] + Phosphoenolpyruvate [cytosol] => D-Mannose 6-phosphate [cytosol] + Pyruvate [cytosol]. D-mannose transport via PEP:Pyr PTS, periplasmatic, no gene assigned.
- methanol [extracellular space] <=> methanol [periplasm]. methanol diffusion extracellular to periplasm, no gene assigned.
- L-methionyl-L-alanine [extracellular space] <=> L-methionyl-L-alanine [periplasm]. L-methionyl-L-alanine diffusion extracellular to periplasm, no gene assigned.
- ATP [cytosol] + Water [cytosol] + L-methionyl-L-alanine [periplasm] => ADP [cytosol] + proton [cytosol] + L-methionyl-L-alanine [cytosol] + hydrogenphosphate [cytosol]. L-methionyl-L-alanine transport via ABC system, periplasmatic, no gene assigned.
- L-methionine-R-sulfoxide [extracellular space] <=> L-methionine-R-sulfoxide [periplasm]. L-methionine-R-sulfoxide diffusion extracellular to periplasm, no gene assigned.
- ATP [cytosol] + Water [cytosol] + L-methionine-R-sulfoxide [periplasm] => ADP [cytosol] + proton [cytosol] + L-methionine-R-sulfoxide [cytosol] + hydrogenphosphate [cytosol]. L-methionine R-oxide transport via ABC system, periplasmatic, no gene assigned.
- L-Methionine Sulfoxide [extracellular space] <=> L-Methionine Sulfoxide [periplasm]. L-Methionine Sulfoxide diffusion extracellular to periplasm, no gene assigned.
- ATP [cytosol] + Water [cytosol] + L-Methionine Sulfoxide [periplasm] => ADP [cytosol] + proton [cytosol] + L-Methionine Sulfoxide [cytosol] + hydrogenphosphate [cytosol]. L-methionine S-oxide transport via ABC system, periplasmatic, no gene assigned.
- D-Methionine [extracellular space] <=> D-Methionine [periplasm]. D-Methionine diffusion extracellular to periplasm, no gene assigned.
- ATP [cytosol] + Water [cytosol] + D-Methionine [periplasm] => ADP [cytosol] + proton [cytosol] + D-Methionine [cytosol] + hydrogenphosphate [cytosol]. D-methionine transport via ABC system, periplasmatic, no gene assigned.
- L-methionine [extracellular space] <=> L-methionine [periplasm]. L-methionine diffusion extracellular to periplasm, no gene assigned.
- ATP [cytosol] + Water [cytosol] + L-methionine [periplasm] => ADP [cytosol] + proton [cytosol] + L-methionine [cytosol] + hydrogenphosphate [cytosol]. L-methionine transport via ABC system, periplasmatic, no gene assigned.
- magnesium [extracellular space] <=> magnesium [periplasm]. magnesium diffusion extracellular to periplasm, no gene assigned.
- ATP [cytosol] + Water [cytosol] + magnesium [periplasm] => ADP [cytosol] + proton [cytosol] + magnesium [cytosol] + hydrogenphosphate [cytosol]. magnesium transport via ABC system, periplasmatic, no gene assigned.
- magnesium [cytosol] <=> magnesium [periplasm]. magnesium transport in/out via permease (no H+), periplasmatic, no gene assigned.
- Menaquinone 8 [cytosol] <=> Menaquinone 8 [periplasm]. Menaquinone Secretion/ Uptake (Menaquinone 8), periplasmatic, no gene assigned.
- Menaquinone 8 [extracellular space] <=> Menaquinone 8 [periplasm]. Menaquinone 8 diffusion extracellular to periplasm, no gene assigned.
- Mn2+ [extracellular space] <=> Mn2+ [periplasm]. Mn2+ diffusion extracellular to periplasm, no gene assigned.
- ATP [cytosol] + Water [cytosol] + Mn2+ [periplasm] => ADP [cytosol] + proton [cytosol] + Mn2+ [cytosol] + hydrogenphosphate [cytosol]. manganese transport via ABC system, periplasmatic, no gene assigned.
- proton [periplasm] + Mn2+ [periplasm] => proton [cytosol] + Mn2+ [cytosol]. manganese transport in via proton symport, periplasmatic, no gene assigned.
- D-Mannitol [extracellular space] <=> D-Mannitol [periplasm]. D-Mannitol diffusion extracellular to periplasm, no gene assigned.
- D-Mannitol [periplasm] + Phosphoenolpyruvate [cytosol] => D-Mannitol 1-phosphate [cytosol] + Pyruvate [cytosol]. mannitol transport via PEP:Pyr PTS, periplasmatic, no gene assigned.
- 3-(n-Morpholino)Propanesulfonic Acid [extracellular space] <=> 3-(n-Morpholino)Propanesulfonic Acid [periplasm]. 3-(n-Morpholino)Propanesulfonic Acid diffusion extracellular to periplasm, no gene assigned.
- ATP [cytosol] + Water [cytosol] + 3-(n-Morpholino)Propanesulfonic Acid [periplasm] => ADP [cytosol] + proton [cytosol] + 3-(n-Morpholino)Propanesulfonic Acid [cytosol] + hydrogenphosphate [cytosol]. MOPS transport via ABC system, periplasmatic, no gene assigned.
- Menaquinone 7 [cytosol] => Menaquinone 7 [periplasm]. Menaquinone 7 secretion, periplasmatic, no gene assigned.
- Menaquinone 7 [extracellular space] <=> Menaquinone 7 [periplasm]. Menaquinone 7 diffusion extracellular to periplasm, no gene assigned.
- methanesulfonate [extracellular space] <=> methanesulfonate [periplasm]. methanesulfonate diffusion extracellular to periplasm, no gene assigned.
- ATP [cytosol] + Water [cytosol] + methanesulfonate [periplasm] => ADP [cytosol] + proton [cytosol] + methanesulfonate [cytosol] + hydrogenphosphate [cytosol]. methanesulfonate transport via ABC system (periplasm), periplasmatic, no gene assigned.
- 5-Methyltetrahydrofolate [cytosol] => 5-Methyltetrahydrofolate [periplasm]. Transport of Thf, Extracellular , periplasmatic, no gene assigned.
- Sodium [extracellular space] <=> Sodium [periplasm]. Sodium diffusion extracellular to periplasm, no gene assigned.
- proton [cytosol] + Nicotinate [cytosol] <=> proton [periplasm] + Nicotinate [periplasm]. Nicotinic acid transport by proton symport reversible, periplasmatic, no gene assigned.
- Nicotinate [extracellular space] <=> Nicotinate [periplasm]. Nicotinate diffusion extracellular to periplasm, no gene assigned.
- proton [periplasm] + Sodium [cytosol] <=> proton [cytosol] + Sodium [periplasm]. Sodium Proton Antiporter (H:Na Is 1:1), periplasmatic, no gene assigned.
- proton [cytosol] + Nicotinamide [cytosol] <=> proton [periplasm] + Nicotinamide [periplasm]. Nicotinamide transport by proton symport reversible, periplasmatic, no gene assigned.
- Nicotinamide [extracellular space] <=> Nicotinamide [periplasm]. Nicotinamide diffusion extracellular to periplasm, no gene assigned.
- Ammonium [periplasm] <=> Ammonium [cytosol]. Transport of Ammonium ion, periplasmatic, no gene assigned.
- Ammonium [extracellular space] <=> Ammonium [periplasm]. Ammonium diffusion extracellular to periplasm, no gene assigned.
- NMN [extracellular space] <=> NMN [periplasm]. NMN diffusion extracellular to periplasm, no gene assigned.
- NMN [periplasm] => NMN [cytosol]. NMN permease, periplasmatic, no gene assigned.
- Nitrite [extracellular space] <=> Nitrite [periplasm]. Nitrite diffusion extracellular to periplasm, no gene assigned.
- proton [periplasm] + Nitrite [periplasm] => proton [cytosol] + Nitrite [cytosol]. nitrite transport in via proton symport, irreversible, periplasmatic, no gene assigned.
- Nitrate [extracellular space] <=> Nitrate [periplasm]. Nitrate diffusion extracellular to periplasm, no gene assigned.
- ATP [cytosol] + Water [cytosol] + Nitrate [periplasm] => ADP [cytosol] + proton [cytosol] + Nitrate [cytosol] + hydrogenphosphate [cytosol]. nitrate transport via ABC system, periplasmatic (EC 3.6.3.26), no gene assigned.
- proton [periplasm] + Nitrate [periplasm] => proton [cytosol] + Nitrate [cytosol]. nitrate transport in via proton symport, periplasmatic, no gene assigned.
- O2 [periplasm] => O2 [cytosol]. O2 transport in via diffusion, periplasmatic, no gene assigned.
- O2 [extracellular space] <=> O2 [periplasm]. O2 diffusion extracellular to periplasm, no gene assigned.
- octadecanoate (n-C18:0) [extracellular space] <=> octadecanoate (n-C18:0) [periplasm]. octadecanoate (n-C18:0) diffusion extracellular to periplasm, no gene assigned.
- proton [periplasm] + octadecanoate (n-C18:0) [periplasm] => proton [cytosol] + octadecanoate (n-C18:0) [cytosol]. Octadecanoate transport via proton symport, periplasmatic, no gene assigned.
- phenylacetate [extracellular space] <=> phenylacetate [periplasm]. phenylacetate diffusion extracellular to periplasm, no gene assigned.
- proton [periplasm] + phenylacetate [periplasm] <=> proton [cytosol] + phenylacetate [cytosol]. phenylacetate transport in via proton symporter, periplasmatic, no gene assigned.
- Lead [extracellular space] <=> Lead [periplasm]. Lead diffusion extracellular to periplasm, no gene assigned.
- ATP [cytosol] + Water [cytosol] + Lead [cytosol] => ADP [cytosol] + proton [cytosol] + Lead [periplasm] + hydrogenphosphate [cytosol]. Lead (Pb+2) ABC transporter, periplasmatic, no gene assigned.
- Protoheme [extracellular space] <=> Protoheme [periplasm]. Protoheme diffusion extracellular to periplasm, no gene assigned.
- ATP [cytosol] + Water [cytosol] + Protoheme [periplasm] => ADP [cytosol] + proton [cytosol] + Protoheme [cytosol] + hydrogenphosphate [cytosol]. Heme transport via ABC system, periplasmatic, no gene assigned.
- L-phenylalanine [extracellular space] <=> L-phenylalanine [periplasm]. L-phenylalanine diffusion extracellular to periplasm, no gene assigned.
- proton [periplasm] + L-phenylalanine [periplasm] <=> proton [cytosol] + L-phenylalanine [cytosol]. L-phenylalanine reversible transport via proton symport, periplasmatic, no gene assigned.
- ATP [cytosol] + Water [cytosol] + hydrogenphosphate [periplasm] => ADP [cytosol] + proton [cytosol] + 2 hydrogenphosphate [cytosol]. phosphate transport via ABC system, periplasmatic, no gene assigned.
- proton [periplasm] + hydrogenphosphate [periplasm] => proton [cytosol] + hydrogenphosphate [cytosol]. PIt6b irreversible, periplasmatic, no gene assigned.
- 3 Sodium [periplasm] + hydrogenphosphate [periplasm] => 3 Sodium [cytosol] + hydrogenphosphate [cytosol]. PIt7ir, periplasmatic, no gene assigned.
- hydrogenphosphate [extracellular space] <=> hydrogenphosphate [periplasm]. hydrogenphosphate diffusion extracellular to periplasm, no gene assigned.
- (R)-Pantothenate [extracellular space] <=> (R)-Pantothenate [periplasm]. (R)-Pantothenate diffusion extracellular to periplasm, no gene assigned.
- Sodium [periplasm] + (R)-Pantothenate [periplasm] => Sodium [cytosol] + (R)-Pantothenate [cytosol]. Pantothenate sodium symporter, periplasmatic, no gene assigned.
- proton [cytosol] + Propionate [cytosol] <=> proton [periplasm] + Propionate [periplasm]. Propionate transport via proton symport reversible, periplasmatic, no gene assigned.
- Propionate [extracellular space] <=> Propionate [periplasm]. propionate diffusion extracellular to periplasm, no gene assigned.
- proton [cytosol] + Diphosphate [cytosol] => proton [periplasm] + Diphosphate [periplasm]. Diphosphate export via proton symport, periplasmatic, no gene assigned.
- Diphosphate [extracellular space] <=> Diphosphate [periplasm]. Diphosphate diffusion extracellular to periplasm, no gene assigned.
- Phenylpropanoate [extracellular space] <=> Phenylpropanoate [periplasm]. Phenylpropanoate diffusion extracellular to periplasm, no gene assigned.
- proton [periplasm] + Phenylpropanoate [periplasm] <=> proton [cytosol] + Phenylpropanoate [cytosol]. 3-phenylpropionate transport via proton symport, reversible, periplasmatic, no gene assigned.
- L-proline [extracellular space] <=> L-proline [periplasm]. L-proline diffusion extracellular to periplasm, no gene assigned.
- L-proline [periplasm] <=> L-proline [cytosol]. Transport of Proline via Pat4, periplasmatic, no gene assigned.
- ATP [cytosol] + Water [cytosol] + L-proline [periplasm] => ADP [cytosol] + proton [cytosol] + hydrogenphosphate [cytosol] + L-proline [cytosol]. L-proline transport via ABC system, periplasmatic, no gene assigned.
- proton [periplasm] + L-proline [periplasm] => proton [cytosol] + L-proline [cytosol]. L proline transport in via proton symport, periplasmatic, no gene assigned.
- Sodium [periplasm] + L-proline [periplasm] => Sodium [cytosol] + L-proline [cytosol]. Na+/Proline-L Symporter, periplasmatic, no gene assigned.
- Pyridoxamine [extracellular space] <=> Pyridoxamine [periplasm]. Pyridoxamine diffusion extracellular to periplasm, no gene assigned.
- ATP [cytosol] + Water [cytosol] + Pyridoxamine [periplasm] => ADP [cytosol] + proton [cytosol] + hydrogenphosphate [cytosol] + Pyridoxamine [cytosol]. Pyridoxamine transport via ECF transporter, periplasmatic, no gene assigned.
- Pyridoxine [extracellular space] <=> Pyridoxine [periplasm]. Pyridoxine diffusion extracellular to periplasm, no gene assigned.
- ATP [cytosol] + Water [cytosol] + Pyridoxine [periplasm] => ADP [cytosol] + proton [cytosol] + hydrogenphosphate [cytosol] + Pyridoxine [cytosol]. Pyridoxine transport via ECF transporter, periplasmatic, no gene assigned.
- Pyridoxal [extracellular space] <=> Pyridoxal [periplasm]. Pyridoxal diffusion extracellular to periplasm, no gene assigned.
- ATP [cytosol] + Water [cytosol] + Pyridoxal [periplasm] => ADP [cytosol] + proton [cytosol] + hydrogenphosphate [cytosol] + Pyridoxal [cytosol]. Pyridoxal transport via ECF transporter, periplasmatic, no gene assigned.
- Ubiquinone-8 [extracellular space] <=> Ubiquinone-8 [periplasm]. Ubiquinone-8 diffusion extracellular to periplasm, no gene assigned.
- Riboflavin [extracellular space] <=> Riboflavin [periplasm]. Riboflavin diffusion extracellular to periplasm, no gene assigned.
- proton [periplasm] + Riboflavin [periplasm] <=> proton [cytosol] + Riboflavin [cytosol]. riboflavin transport in via proton symport reversible, periplasmatic, no gene assigned.
- D-ribose [extracellular space] <=> D-ribose [periplasm]. D-ribose diffusion extracellular to periplasm, no gene assigned.
- ATP [cytosol] + Water [cytosol] + D-ribose [periplasm] => ADP [cytosol] + proton [cytosol] + hydrogenphosphate [cytosol] + D-ribose [cytosol]. D-ribose transport via ABC system, periplasmatic (EC 3.6.3.17), no gene assigned.
- ATP [cytosol] + Water [cytosol] + D-ribose [cytosol] => ADP [cytosol] + proton [cytosol] + hydrogenphosphate [cytosol] + D-ribose [periplasm]. D-ribose transport out via ABC system, periplasmatic, no gene assigned.
- L-Rhamnose [extracellular space] <=> L-Rhamnose [periplasm]. L-Rhamnose diffusion extracellular to periplasm, no gene assigned.
- proton [periplasm] + L-Rhamnose [periplasm] <=> proton [cytosol] + L-Rhamnose [cytosol]. L-rhamnose transport via proton symport, periplasmatic, no gene assigned.
- Salicin [extracellular space] <=> Salicin [periplasm]. Salicin diffusion extracellular to periplasm, no gene assigned.
- Phosphoenolpyruvate [cytosol] + Salicin [periplasm] => Pyruvate [cytosol] + Salicin 6-phosphate [cytosol]. salicin transport via PEP:Pyr PTS, periplasmatic, no gene assigned.
- D-glucitol [extracellular space] <=> D-glucitol [periplasm]. D-glucitol diffusion extracellular to periplasm, no gene assigned.
- Phosphoenolpyruvate [cytosol] + D-glucitol [periplasm] => Pyruvate [cytosol] + D-Sorbitol 6-phosphate [cytosol]. D sorbitol transport via PEPPyr PTS, periplasmatic, no gene assigned.
- D-serine [extracellular space] <=> D-serine [periplasm]. D-serine diffusion extracellular to periplasm, no gene assigned.
- proton [periplasm] + D-serine [periplasm] <=> proton [cytosol] + D-serine [cytosol]. d_Serine transport via proton symport, periplasmatic, no gene assigned.
- L-serine [extracellular space] <=> L-serine [periplasm]. L-serine diffusion extracellular to periplasm, no gene assigned.
- proton [periplasm] + L-serine [periplasm] <=> proton [cytosol] + L-serine [cytosol]. L-serine reversible transport via proton symport, periplasmatic, no gene assigned.
- Siroheme [extracellular space] <=> Siroheme [periplasm]. Siroheme diffusion extracellular to periplasm, no gene assigned.
- ATP [cytosol] + Water [cytosol] + Siroheme [periplasm] => ADP [cytosol] + proton [cytosol] + hydrogenphosphate [cytosol] + Siroheme [cytosol]. Siroheme transport via ABC system, periplasmatic, no gene assigned.
- sulfate [extracellular space] <=> sulfate [periplasm]. sulfate diffusion extracellular to periplasm, no gene assigned.
- proton [periplasm] + sulfate [periplasm] <=> proton [cytosol] + sulfate [cytosol]. sulfate transport in via proton symport, periplasmatic, no gene assigned.
- ATP [cytosol] + Water [cytosol] + sulfate [periplasm] => ADP [cytosol] + proton [cytosol] + hydrogenphosphate [cytosol] + sulfate [cytosol]. sulfate transport via ABC system, periplasmatic (EC 3.6.3.25), no gene assigned.
- Spermidine [extracellular space] <=> Spermidine [periplasm]. Spermidine diffusion extracellular to periplasm, no gene assigned.
- ATP [cytosol] + Water [cytosol] + Spermidine [periplasm] => ADP [cytosol] + proton [cytosol] + hydrogenphosphate [cytosol] + Spermidine [cytosol]. spermidine transport via ABC system, periplasmatic (EC 3.6.3.31), no gene assigned.
- Sucrose [extracellular space] <=> Sucrose [periplasm]. Sucrose diffusion extracellular to periplasm, no gene assigned.
- Phosphoenolpyruvate [cytosol] + Sucrose [periplasm] => Pyruvate [cytosol] + Sucrose 6-phosphate [cytosol]. sucrose transport via PEP:Pyr PTS, periplasmatic, no gene assigned.
- sulfoacetate [extracellular space] <=> sulfoacetate [periplasm]. sulfoacetate diffusion extracellular to periplasm, no gene assigned.
- ATP [cytosol] + Water [cytosol] + sulfoacetate [periplasm] => ADP [cytosol] + proton [cytosol] + hydrogenphosphate [cytosol] + sulfoacetate [cytosol]. sulfoacetate transport via ABC system, periplasmatic, no gene assigned.
- D-Tagaturonate [extracellular space] <=> D-Tagaturonate [periplasm]. D-Tagaturonate diffusion extracellular to periplasm, no gene assigned.
- ATP [cytosol] + Water [cytosol] + D-Tagaturonate [periplasm] => ADP [cytosol] + proton [cytosol] + hydrogenphosphate [cytosol] + D-Tagaturonate [cytosol]. D-Tagaturonate transport via ABC system, periplasmatic, no gene assigned.
- Taurine [extracellular space] <=> Taurine [periplasm]. Taurine diffusion extracellular to periplasm, no gene assigned.
- ATP [cytosol] + Water [cytosol] + Taurine [periplasm] => ADP [cytosol] + proton [cytosol] + hydrogenphosphate [cytosol] + Taurine [cytosol]. taurine transport via ABC system, periplasmatic (EC 3.6.3.36), no gene assigned.
- 5,6,7,8-Tetrahydrofolate [cytosol] => 5,6,7,8-Tetrahydrofolate [periplasm]. Tetrahydrofolate secretion, periplasmatic, no gene assigned.
- 5,6,7,8-Tetrahydrofolate [extracellular space] <=> 5,6,7,8-Tetrahydrofolate [periplasm]. 5,6,7,8-Tetrahydrofolate diffusion extracellular to periplasm, no gene assigned.
- Thiamin [extracellular space] <=> Thiamin [periplasm]. Thiamin diffusion extracellular to periplasm, no gene assigned.
- ATP [cytosol] + Water [cytosol] + Thiamin [periplasm] => ADP [cytosol] + proton [cytosol] + hydrogenphosphate [cytosol] + Thiamin [cytosol]. thiamine transport via ABC system, periplasmatic, no gene assigned.
- proton [cytosol] + Thiamin [periplasm] <=> proton [periplasm] + Thiamin [cytosol]. Thiamine Transport in via Proton Antiport, periplasmatic, no gene assigned.
- L-threonine [extracellular space] <=> L-threonine [periplasm]. L-threonine diffusion extracellular to periplasm, no gene assigned.
- proton [periplasm] + L-threonine [periplasm] <=> proton [cytosol] + L-threonine [cytosol]. L-threonine reversible transport via proton symport, periplasmatic, no gene assigned.
- Thymidine [extracellular space] <=> Thymidine [periplasm]. Thymidine diffusion extracellular to periplasm, no gene assigned.
- proton [periplasm] + Thymidine [periplasm] <=> proton [cytosol] + Thymidine [cytosol]. Thymidine Transport in via Proton Symport Reversible, periplasmatic, no gene assigned.
- Trimethylamine N-oxide [extracellular space] <=> Trimethylamine N-oxide [periplasm]. Trimethylamine N-oxide diffusion extracellular to periplasm, no gene assigned.
- trimethylamine [extracellular space] <=> trimethylamine [periplasm]. trimethylamine diffusion extracellular to periplasm, no gene assigned.
- Trehalose [extracellular space] <=> Trehalose [periplasm]. Trehalose diffusion extracellular to periplasm, no gene assigned.
- Phosphoenolpyruvate [cytosol] + Trehalose [periplasm] => Pyruvate [cytosol] + alpha,alpha-Trehalose 6-phosphate [cytosol]. trehalose transport via PEP:Pyr PTS, periplasmatic (EC 2.7.1.69), no gene assigned.
- L-tryptophan [extracellular space] <=> L-tryptophan [periplasm]. L-tryptophan diffusion extracellular to periplasm, no gene assigned.
- proton [periplasm] + L-tryptophan [periplasm] <=> proton [cytosol] + L-tryptophan [cytosol]. L-tryptophan reversible transport via proton symport, periplasmatic, no gene assigned.
- thiosulfate(2-) [extracellular space] <=> thiosulfate(2-) [periplasm]. thiosulfate(2-) diffusion extracellular to periplasm, no gene assigned.
- ATP [cytosol] + Water [cytosol] + thiosulfate(2-) [periplasm] => ADP [cytosol] + proton [cytosol] + hydrogenphosphate [cytosol] + thiosulfate(2-) [cytosol]. thiosulfate transport via ABC system, periplasmatic (EC 3.6.3.25), no gene assigned.
- tetradecanoate (n-C14:0) [extracellular space] <=> tetradecanoate (n-C14:0) [periplasm]. tetradecanoate (n-C14:0) diffusion extracellular to periplasm, no gene assigned.
- proton [periplasm] + tetradecanoate (n-C14:0) [periplasm] => proton [cytosol] + tetradecanoate (n-C14:0) [cytosol]. Tetradecanoate transport via proton symport, periplasmatic, no gene assigned.
- L-tyrosine [extracellular space] <=> L-tyrosine [periplasm]. L-tyrosine diffusion extracellular to periplasm, no gene assigned.
- proton [periplasm] + L-tyrosine [periplasm] <=> proton [cytosol] + L-tyrosine [cytosol]. L-tyrosine reversible transport via proton symport, periplasmatic, no gene assigned.
- uracil [extracellular space] <=> uracil [periplasm]. uracil diffusion extracellular to periplasm, no gene assigned.
- proton [periplasm] + uracil [periplasm] => proton [cytosol] + uracil [cytosol]. uracil transport in via proton symport, periplasmatic, no gene assigned.
- Uridine [extracellular space] <=> Uridine [periplasm]. Uridine diffusion extracellular to periplasm, no gene assigned.
- proton [periplasm] + Uridine [periplasm] <=> proton [cytosol] + Uridine [cytosol]. Uridine Transport in via Proton Symport Reversible, periplasmatic, no gene assigned.
- L-valine [extracellular space] <=> L-valine [periplasm]. L-valine diffusion extracellular to periplasm, no gene assigned.
- ATP [cytosol] + Water [cytosol] + L-valine [periplasm] => ADP [cytosol] + proton [cytosol] + hydrogenphosphate [cytosol] + L-valine [cytosol]. L-valine transport via ABC system, periplasmatic, no gene assigned.
- proton [periplasm] + L-valine [periplasm] <=> proton [cytosol] + L-valine [cytosol]. L-valine reversible transport via proton symport, periplasmatic, no gene assigned.
- Xanthine [extracellular space] <=> Xanthine [periplasm]. Xanthine diffusion extracellular to periplasm, no gene assigned.
- proton [periplasm] + Xanthine [periplasm] => proton [cytosol] + Xanthine [cytosol]. xanthine transport in via proton symport, periplasmatic, no gene assigned.
- xanthosine [extracellular space] <=> xanthosine [periplasm]. xanthosine diffusion extracellular to periplasm, no gene assigned.
- proton [periplasm] + xanthosine [periplasm] <=> proton [cytosol] + xanthosine [cytosol]. Xanthosine transport via proton symport (periplasm), periplasmatic, no gene assigned.
- aldehydo-D-xylose [extracellular space] <=> aldehydo-D-xylose [periplasm]. aldehydo-D-xylose diffusion extracellular to periplasm, no gene assigned.
- ATP [cytosol] + Water [cytosol] + aldehydo-D-xylose [periplasm] => ADP [cytosol] + proton [cytosol] + hydrogenphosphate [cytosol] + aldehydo-D-xylose [cytosol]. D-xylose transport via ABC system, periplasmatic, no gene assigned.
- aldehydo-D-xylose [periplasm] <=> aldehydo-D-xylose [cytosol]. D-Xylose Reversible Transport, periplasmatic, no gene assigned.
- Zinc [extracellular space] <=> Zinc [periplasm]. Zinc diffusion extracellular to periplasm, no gene assigned.
- ATP [cytosol] + Water [cytosol] + Zinc [periplasm] => ADP [cytosol] + proton [cytosol] + hydrogenphosphate [cytosol] + Zinc [cytosol]. zinc transport via ABC system, periplasmatic (EC 3.6.3.5), no gene assigned.